AGORA2 Anaerotruncus colihominis ERR2221105: CoA synthesis
Organism: Anaerotruncus colihominis ERR2221105
8 reactions and 6 genes.

1. acyl-carrier protein synthase (ACPS1), EC 2.7.8.7
   apoprotein + CoA => acyl carrier protein + H+ + adenosine 3,5-bismonophosphate(4-)  (cytosol)

2. 2 dehydropantoate 2 reductase (DPRr), EC 1.1.1.169
   2-Dehydropantoate + H+ + NADPH <=> NADP+ + (R)-Pantoate  (cytosol)
   Genes: ERR2221105.contigs.RAST.CDS.1213

3. Pantothenate Kinase (PNTK), EC 2.7.1.33
   ATP + (R)-Pantothenate => D-4-Phosphopantothenate + ADP + H+  (cytosol)
   Genes: ERR2221105.contigs.RAST.CDS.254 or ERR2221105.contigs.RAST.CDS.4095

4. Phosphopantothenate-Cysteine Ligase (PPNCL3), EC 6.3.2.-, 6.3.2.5
   D-4-Phosphopantothenate + ATP + L-cysteine => N-((R)-4-Phosphopantothenoyl)-L-cysteine + AMP + H+ + Diphosphate  (cytosol)
   Genes: ERR2221105.contigs.RAST.CDS.2724

5. Phosphopantothenoylcysteine Decarboxylase (PPCDC), EC 4.1.1.36
   N-((R)-4-Phosphopantothenoyl)-L-cysteine + H+ => CO2 + Pantetheine 4-phosphate  (cytosol)
   Genes: ERR2221105.contigs.RAST.CDS.2724 and ERR2221105.contigs.RAST.CDS.2724

6. Phosphopantetheine Adenylyltransferase (Ec 2.7.7.3) (PTPAT)
   ATP + H+ + Pantetheine 4-phosphate => Dephospho-CoA + Diphosphate  (cytosol)
   Genes: ERR2221105.contigs.RAST.CDS.2088

7. Dephospho Coenzyme A Kinase (DPCOAK), EC 2.7.1.24
   ATP + Dephospho-CoA => ADP + CoA + H+  (cytosol)
   Genes: ERR2221105.contigs.RAST.CDS.683

8. (R)-4-Phosphopantothenate:L-Cysteine Ligase Ec:6.3.2.5 (r0671)
   D-4-Phosphopantothenate + CTP + L-cysteine => N-((R)-4-Phosphopantothenoyl)-L-cysteine + CMP + H+ + Diphosphate  (cytosol)
   Genes: ERR2221105.contigs.RAST.CDS.2724

Genes: ERR2221105.contigs.RAST.CDS.683, ERR2221105.contigs.RAST.CDS.1213, ERR2221105.contigs.RAST.CDS.254, ERR2221105.contigs.RAST.CDS.4095, ERR2221105.contigs.RAST.CDS.2724, ERR2221105.contigs.RAST.CDS.2088